Reactions with no subsystem in Corynebacterium hindlerae
Subsystem of 699041.3 (emmamglass/ProbioticsAndWomensHealth), a genome-scale metabolic model of Corynebacterium hindlerae. It holds 92 reactions and 92 genes.
Gene identifiers with a prefix, such as cdr:CDHC03_1947, appear to be sequence matches in KEGG and can belong to other species.

1. 4-Carboxy-4-hydroxy-2-oxoadipate hydro-lyase (rxn03272_c), EC 4.2.1.80
   4-Carboxy-4-hydroxy-2-oxoadipate <=> 4-Carboxy-2-oxo-3-hexenedioate + H2O  (cytosol)
   Genes: cdr:CDHC03_1947

2. ATP:N-acetyl-D-glucosamine 1-phosphotransferase (rxn15882_c), EC 2.7.1.162
   N-Acetyl-beta-D-glucosamine + ATP <=> 2-acetamido-2-deoxy-1-O-phosphonato-alpha-D-glucopyranose + ADP + H+  (cytosol)
   Genes: pfus:ADJ77_02985

3. Dihydrolipoamide Dehydrogenase (rxn38078_c), EC 1.8.1.4
   Dihydrolipoamide + NAD <=> Lipoamide + NADH + H+  (cytosol)
   Genes: cei:CEPID_11240 or cthm:CFE_2278 or tpe:Tpen_1824 or ehr:EHR_12850

4. PYRUVATEDECARB-RXN (rxn38276_c), EC 1.2.4.1
   Pyruvate + H+ + Lipoamide => S-Acetyldihydrolipoamide + CO2  (cytosol)
   Genes: cei:CEPID_08810

5. Nicotinate Nucleotide Pyrophosphate Phosphoribosyltransferase Carboxylating (rxn31437_c)
   5 PRPP + 3 Quinolinate + H+ => 13 CO + 6 PPi + 3 Nicotinate ribonucleotide  (cytosol)
   Genes: cmq:B840_08120

6. dTDPglucose 4-epimerase (rxn32605_c), EC 5.1.3.2
   dTDPglucose <=> dTDP-galactose  (cytosol)
   Genes: cei:CEPID_11295 or sthr:BXT84_08445 or cei:CEPID_07335

7. Acylphosphatase (rxn34191_c), EC 3.6.1.7
   H2O + 1,3-Bisphospho-D-glycerate => Phosphate + H+ + 3-Phosphoglycerate  (cytosol)
   Genes: pecq:AD017_30410 or cdx:CDES_09315

8. Plastoquinol:oxidized-plastocyanin oxidoreductase (rxn12059_c), EC 1.10.9.1
   Plastoquinol-9 + 2 Oxidized plastocyanin <=> Plastoquinone A + 2 Reduced plastocyanin + 2 H+  (cytosol)
   Genes: bfa:Bfae_09350 or nsr:NS506_02730 or bcv:Bcav_0242

9. Plastoquinol:oxidized-plastocyanin oxidoreductase (rxn11995_c), EC 1.10.9.1
   Plastoquinol-1 + 2 Oxidized plastocyanin <=> Plastoquinone-1 + 2 H+ + 2 Reduced plastocyanin  (cytosol)
   Genes: bfa:Bfae_09350 or nsr:NS506_02730 or bcv:Bcav_0242

10. Pled (rxn26310_c), EC 2.7.7.65
   2 GTP <=> cdiGMP + 2 PPi + 2 H+  (cytosol)
   Genes: scl:sce8626 or jas:FJQ89_27405 or eaa:I862_02625 or pprf:DPRO_1663 or kst:KSMBR1_1896 or pcay:FRD00_14370 or cpaf:C6V80_04745 or bdm:EQG53_09465

11. O3-Acetyl-L-serine acetate-lyase (adding hydrogen sulfide) (rxn33241_c), EC 2.5.1.47, 2.5.1.49
   H2S2O3 + O-Acetyl-L-serine + trdrd <=> L-Cysteine + Acetate + H+ + Sulfite + trdox  (cytosol)
   Genes: cei:CEPID_02690 or clw:CLAC_03795 or sesp:BN6_39490 or cvt:B843_10705 or pfla:Pflav_073950

12. Citrate Oxaloacetate-Lyase (Forming Acetate From The Pro-S Carboxymethyl Group Of Citrate) (rxn00265_c), EC 4.1.3.6
   Citrate <=> Acetate + Oxaloacetate  (cytosol)
   Genes: cei:CEPID_03925 or cei:CEPID_03895

13. Hydrogen Sulfide Nadp Oxidoreductase (rxn31408_c)
   3 H2O + NADP + H2S <=> NADPH + 5 H+ + Sulfite  (cytosol)
   Genes: bcz:BCE33L4507

14. Protein biosynthesis (protein_rxn)
   0.5 L-Alanine + 0.25 L-Arginine + 0.5 L-Asparagine + 0.5 L-Aspartate + 0.05 L-Cysteine + 0.25 L-Glutamine + 0.5 L-Glutamate + 0.5 Glycine + 0.05 L-Histidine + 0.5 L-Isoleucine + 0.5 L-Leucine + 0.5 L-Lysine + 0.25 L-Methionine + 0.5 L-Phenylalanine + 0.25 L-Proline + 0.5 L-Serine + 0.5 L-Threonine + 0.05 L-Tryptophan + 0.25 L-Tyrosine + 0.5 L-Valine + H2O + 20 ATP => Protein biosynthesis + 20 ADP + 20 Phosphate  (cytosol)

15. Biomass Reaction (biomass_GmPos)
   0.4 Protein biosynthesis + 0.15 RNA transcription + 0.05 DNA replication + 0.05 Lipid + 0.2 Cell Wall polymer + 0.2 Cofactor Pool + 20 H2O + 20 ATP => Biomass + 20 ADP + 20 Phosphate  (cytosol)

16. ATP:adenylylsulfate 3'-phosphotransferase (rxn03372_c), EC 2.7.1.25
   Adenylylselenate + ATP <=> 3'-Phosphoadenylylselenate + ADP + H+  (cytosol)
   Genes: sno:Snov_3279 or boi:BLM15_06860 or bbt:BBta_6984 or alus:STSP2_00020 or brc:BCCGELA001_32535 or azz:DEW08_13305

17. Os03g0599800 protein (rxn21936_c), EC 5.4.99.30
   UDP-L-arabinofuranose <=> UDP-L-arabinose  (cytosol)
   Genes: cei:CEPID_11685

18. GDP-mannose:D-Glc-beta-(1->4)-Glc-alpha-1-diphospho-ditrans,octacis-undecaprenol 3-alpha-mannosyltransferase (rxn16581_c), EC 2.4.1.252
   D-Glc-beta-(1->4)-Glc-alpha-1-diphospho-ditrans,octacis-undecaprenol + GDP-mannose <=> D-Man-alpha-(1->3)-D-Glc-beta-(1->4)-D-Glc-alpha-1-diphospho-ditrans,octacis-undecaprenol + GDP  (cytosol)
   Genes: hmc:HYPMC_1765

19. Histidinol dehydrogenase (rxn28381_c), EC 1.1.1.23
   H2O + 2 NAD + L-Histidinol <=> 2 NADH + 3 H+ + L-Histidine  (cytosol)
   Genes: cei:CEPID_08120

20. N-Acetylmuramoyl-Ala amidohydrolase (rxn02875_c), EC 3.5.1.28
   N-Acetylmuramoyl-Ala + H2O <=> N-Acetyl-D-muramoate + L-Alanine  (cytosol)
   Genes: kzo:NCTC404_02059 or agv:OJF2_16130 or sgo:SGO_2013 or ain:Acin_1215 or cei:CEPID_12665 or micg:GJV80_20440

21. Acyl-CoA:methylmalonyl-CoA C-acyltransferase (decarboxylating, oxoacyl- and enoyl-reducing) (rxn15529_c), EC 2.3.1.111
   NADPH + 4 H+ + L-methylmalonyl-CoA + Acyl-CoA <=> Multi-methyl-branched acyl-CoA + H2O + NADP + CoA + CO2  (cytosol)
   Genes: goh:B932_3088 or mshg:MSG_01621

22. (S)-2-Acetolactate pyruvate-lyase (carboxylating) (rxn34626_c), EC 2.2.1.6
   2-Hydroxyethyl-ThPP + Pyruvate <=> (2S)-2-hydroxy-2-methyl-3-oxobutanoate + TPP  (cytosol)
   Genes: cei:CEPID_05410 or cei:CEPID_05415

23. (S)-2-Aceto-2-hydroxybutanoate pyruvate-lyase (carboxylating) (rxn31792_c), EC 2.2.1.6
   2-Oxobutyrate + 2-Hydroxyethyl-ThPP <=> 2-Aceto-2-hydroxybutanoate + TPP  (cytosol)
   Genes: cei:CEPID_05410 or cei:CEPID_05415

24. 2-Acetolactate pyruvate-lyase (carboxylating) (rxn33391_c), EC 2.2.1.6
   Pyruvate + 2-Hydroxyethyl-ThPP <=> TPP + ALCTT  (cytosol)
   Genes: cei:CEPID_05410 or cei:CEPID_05415

25. Alpha-Amylase, Amy3, Putative / 1,4-Alpha-D-Glucan Glucanohydrolase, Putative (rxn31228_c), EC 3.2.1.1
   Starch <=> Dextrin  (cytosol)
   Genes: cei:CEPID_08995 or cdip:ERS451417_00466

26. UDP-glucose:ditrans,octacis-undecaprenyl-phosphate glucose phosphotransferase (rxn16485_c), EC 2.7.8.31
   (2Z,6Z,10Z,14Z,18Z,22Z,26Z,30Z,34E,38E)-3,7,11,15,19,23,27,31,35,39,43-undecamethyltetratetraconta-2,6,10,14,18,22,26,30,34,38,42-undecaen-1-yl phosphate + UDP-glucose <=> alpha-D-Glucopyranosyl-diphospho-ditrans,octacis-undecaprenol + UMP  (cytosol)
   Genes: slm:BIZ42_17880

27. Methanol Hydrogen Peroxide Oxidoreductase (rxn31397_c), EC 1.11.1.21, 1.11.1.6, 1.11.1.7
   Methanol + H2O2 => Formaldehyde + 2 H2O  (cytosol)
   Genes: cei:CEPID_01275

28. Monocarboxylic acid amide amidohydrolase (rxn06522_c), EC 3.5.1.4
   Monocarboxylic acid amide + H2O <=> Carboxylic acid + NH3  (cytosol)
   Genes: cmd:B841_12100 or mvq:MYVA_1393 or lagg:B0E33_10030 or cva:CVAR_1317

29. [enzyme]-S-sulfanylcysteine:tRNA-uridine sulfurtransferase(ATP-hydrolysing) (rxn14132_c), EC 2.8.1.4
   tRNA uridine + C15812 + ATP <=> tRNA containing s2U + C15811 + PPi + AMP  (cytosol)
   Genes: cei:CEPID_05250

30. Purine-Nucleoside:Phosphate Ribosyltransferase (rxn01684_c), EC 2.4.2.1
   Purine + Ribose 1-phosphate => Nebularine + Phosphate  (cytosol)
   Genes: cee:CENDO_01765

31. Dolichyl-phosphate-D-mannose:protein O-D-mannosyltransferase (rxn11590_c), EC 2.4.1.109
   Protein serine + Dolichyl phosphate D-mannose <=> O-D-Mannosylprotein + H+ + Dolichyl phosphate  (cytosol)
   Genes: cei:CEPID_04075

32. tRNA-guanine:queuine tRNA-ribosyltransferase (rxn06485_c), EC 2.4.2.29
   Base Q + tRNA guanine <=> tRNA queuine + Guanine  (cytosol)
   Genes: cei:CEPID_01150

33. Protein N6 Octanoyl Lysine Sulfur Sulfurtransferase (rxn31528_c)
   2 S + Protein N6-(octanoyl)lysine + S-Adenosyl-L-methionine <=> 5'-Deoxyadenosine + Protein N6-(lipoyl)lysine + L-Methionine + H+  (cytosol)
   Genes: cei:CEPID_08595

34. CTP:tRNA cytidylyltransferase (rxn16221_c), EC 2.7.7.72
   tRNA with a 3' cytidine + CTP <=> tRNA with a 3' CC + PPi + H+  (cytosol)
   Genes: gfo:GFO_2283

35. ATP:tRNA adenylyltransferase (rxn16223_c), EC 2.7.7.72
   tRNA with a 3' CC + ATP <=> tRNA with a 3' CCA end + PPi + H+  (cytosol)
   Genes: gfo:GFO_2283

36. Udp-N-Acetyl-D-Galactosamine:D-Glucuronyl-N-Acetyl-1,3-Beta-D-Galactosaminylproteoglycan Beta-1,4-N-Acetylgalactosaminyltransferase (rxn06741_c), EC 2.4.1.175
   D-Glucuronyl-N-acetyl-1,3-beta-D-galactosaminylproteoglycan + UDP-N-acetyl-D-galactosamine <=> N-Acetyl-beta-D-galactosaminyl-1,4-beta-D-glucuronyl-N-acetyl-1,3- beta-D-galactosaminylproteoglycan + UDP  (cytosol)
   Genes: this:HZT40_01845

37. Malate Oxidase (rxn20161_c), EC 1.1.3.3
   O2 + L-Malate => H2O2 + Oxaloacetate  (cytosol)
   Genes: cei:CEPID_07705

38. acetyl-CoA:phosphinothricin N-acetyltransferase (rxn15875_c), EC 2.3.1.183
   L-2-Amino-4-(hydroxymethylphosphinyl)butanoate + Acetyl-CoA <=> N-Acetylphinothricin + CoA + H+  (cytosol)
   Genes: saly:E8E00_07560

39. 2-dehydro-L-idonate:NADP+ 5-oxidoreductase (rxn15833_c), EC 1.1.1.274
   2-Dehydro-D-galactonate + NADP <=> 2,5-diketo-D-gluconate + NADPH + H+  (cytosol)
   Genes: cei:CEPID_03725

40. 2-Methyl-3-oxopropanoate:NAD+ oxidoreductase (CoA-propanoylating) (rxn00671_c), EC 1.2.1.27
   3-Oxo-2-methylpropanoate + NAD + CoA <=> NADH + CO2 + Propionyl-CoA  (cytosol)
   Genes: cei:CEPID_02040

41. 3'(2'),5'-BISPHOSPHATE-NUCLEOTIDASE-RXN (rxn32810_c), EC 3.1.3.7
   H2O + Adenosine 3-5-bisphosphate => Phosphate + AMP  (cytosol)
   Genes: cei:CEPID_03810 or dal:Dalk_2742 or cei:CEPID_07610

42. Glucose 6-Phosphate Dehydrogenase (G6P-A) (rxn35355_c), EC 1.1.1.49
   NADP + 6-O-phosphonato-alpha-D-glucopyranose <=> NADPH + H+ + 6-phospho-D-glucono-1-5-lactone  (cytosol)
   Genes: cei:CEPID_06740

43. 2-Propyn-1-al:NAD+ oxidoreductase (rxn32956_c), EC 1.2.1.3
   2-Propyn-1-al + H2O + NAD <=> Propynoate + NADH + 2 H+  (cytosol)
   Genes: bme:BMEII0141

44. 3alpha,7alpha-Dihydroxy-5beta-cholestan-26-al:NAD+ oxidoreductase (rxn33557_c), EC 1.2.1.3
   3alpha,7alpha-Dihydroxy-5beta-cholestan-26-al + H2O + NAD <=> 3alpha,7alpha-Dihydroxy-5beta-cholestanate + NADH + 2 H+  (cytosol)
   Genes: bme:BMEII0141

45. Atp:L-Selenomethione S-Adenosyltransferase (rxn03264_c), EC 2.5.1.6
   H2O + ATP + Selenomethionine <=> Se-Adenosylselenomethionine + Phosphate + PPi + H+  (cytosol)
   Genes: cef:CE1723

46. Udp Glucose Nad 6 Oxidoreductase (rxn31394_c)
   H2O + NAD + UDP-glucose => NADH + 4 H+ + UDPglucuronate  (cytosol)
   Genes: cei:CEPID_11380

47. Alpha-D-Glucuronate:N-Acetyl-Beta-D-Galactosaminyl-(1->4)-Beta-D-Glucuronosyl-Proteoglycan 3-Beta-Glucuronosyltransferase (rxn07241_c), EC 2.4.1.226
   N-Acetyl-beta-D-galactosaminyl-(1->4)-beta-D- glucuronosylproteoglycan + UDPglucuronate <=> beta-D-Glucuronosyl-(1->3)-N-acetyl-beta-D-galactosaminyl-(1->4)- beta-D-glucuronosylproteoglycan + UDP  (cytosol)
   Genes: this:HZT40_01845

48. UDP-N-acetyl-D-glucosamine:protein-O-beta-N-acetyl-D-glucosaminyl transferase (rxn16520_c), EC 2.4.1.255
   [Protein]-L-serine + UDP-N-acetylglucosamine <=> [Protein]-3-O-(N-acetyl-D-glucosaminyl)-L-serine + UDP  (cytosol)
   Genes: kma:B9H00_16455

49. Geranylgeranyl Reductase (rxn31424_c)
   NADPH + 5 H+ + Geranylgeranyl diphosphate <=> NADP + Phytyl diphosphate  (cytosol)
   Genes: amv:ACMV_18910

50. NADH:(quinone-acceptor) oxidoreductase (rxn06429_c), EC 1.6.5.2
   Vitamin K + NADH + H+ <=> Reduced Vitamin K + NAD  (cytosol)
   Genes: emg:BBD33_11400

51. (FeFe)-hydrogenase (rxn35454_c), EC 1.12.7.2, 1.12.99.-
   2 H+ + 2 Reducedferredoxin <=> 2 Oxidizedferredoxin + H2  (cytosol)
   Genes: ere:EUBREC_2390

52. Zeta Carotene Hydrogen Donor Oxygen Oxidoreductase (rxn31452_c)
   Neurosporene + H2 => zeta-Carotene  (cytosol)
   Genes: aau:AAur_0318

53. RXN-11281 (rxn28181_c)
   neryl cation <=> alpha-terpinyl cation + H2  (cytosol)

54. RXN-11289 (rxn28184_c)
   Isopentenyldiphosphate + DMAPP + H2 <=> neryl diphosphate + PPi + 4 H+  (cytosol)

55. RXN-11280 (rxn28180_c)
   neryl diphosphate + 3 H+ <=> neryl cation + PPi  (cytosol)

56. rxn41598_c, EC 1.18.6.2
   40 H2O + 40 ATP + N2 + 12 Reduced-ferredoxins <=> 40 ADP + 40 Phosphate + 2 NH3 + 26 H+ + 3 H2 + 12 Oxidized-ferredoxins  (cytosol)

57. RXN-11287 (rxn28183_c)
   alpha-terpinyl cation <=> (-)-beta-Phellandrene + H+  (cytosol)

58. Aconitate Hydratase, Glyoxysome (rxn35518_c), EC 4.2.1.3
   Citrate <=> Isocitrate  (cytosol)
   Genes: cei:CEPID_06610

59. R05617_c (rxn31476_c)
   14 Farnesylfarnesylgeraniol + 37 1-4-Dihydroxy-2-naphthoate <=> 27 CO2 + 14 PPi + 135 H+ + 47 2dmmq7  (cytosol)
   Genes: cei:CEPID_01730

60. DNA replication (dna_rxn)
   dATP + 0.5 dCTP + TTP + 0.5 dGTP + 4 ATP + H2O => DNA replication + 4 ADP + 4 Phosphate + PPi  (cytosol)

61. Fatty Acid Biosynthesis (N-C18:0) (rxn10954_c)
   16 NADPH + 15 H+ + Acetoacetyl-ACP + 7 Malonyl-acyl-carrierprotein- <=> Octadecanoyl-ACP + 8 H2O + 16 NADP + 7 CO2 + 7 ACP  (cytosol)

62. glycerol-3-phosphate acyltransferase (C18:0) (rxn08551_c), EC 2.3.1.15
   H+ + Glycerol-3-phosphate + Octadecanoyl-ACP <=> 1-octadecanoyl-sn-glycerol 3-phosphate + ACP  (cytosol)

63. 1-octadecanoyl-sn-glycerol 3-phosphate O-acyltransferase (n-C18:0) (rxn08088_c), EC 2.3.1.51
   1-octadecanoyl-sn-glycerol 3-phosphate + 2 H+ + Octadecanoyl-ACP <=> 1,2-dioctadecanoyl-sn-glycerol 3-phosphate + ACP  (cytosol)

64. 1-tetradecanoyl-sn-glycerol 3-phosphate O-acyltransferase (n-C14:0) (rxn08084_c), EC 2.3.1.51
   1-tetradecanoyl-sn-glycerol 3-phosphate + H+ + Myristoyl-ACP <=> 1,2-ditetradecanoyl-sn-glycerol 3-phosphate + ACP  (cytosol)

65. glycerol-3-phosphate acyltransferase (C14:0) (rxn08547_c), EC 2.3.1.15
   Glycerol-3-phosphate + Myristoyl-ACP <=> ACP + 1-tetradecanoyl-sn-glycerol 3-phosphate  (cytosol)

66. CDP-Diacylglycerol pyrophostatase (n-C14:0) (rxn08200_c), EC 3.6.1.26
   CDP-1,2-ditetradecanoylglycerol + H2O <=> CMP + H+ + 1,2-ditetradecanoyl-sn-glycerol 3-phosphate  (cytosol)

67. diacylglycerol kinase (n-C14:0) (rxn08295_c), EC 2.7.1.107
   ATP + 1,2-Diacyl-sn-glycerol ditetradecanoyl <=> ADP + 1,2-ditetradecanoyl-sn-glycerol 3-phosphate  (cytosol)

68. cardiolipin hydrolase (periplasm, n-C18:0) (rxn08224_c)
   cardiolipin tetraoctadecanoyl + H2O <=> 1,2-dioctadecanoyl-sn-glycerol 3-phosphate + Phosphatidylglycerol dioctadecanoyl  (cytosol)

69. cardiolipin synthase (periplasmic, n-C18:0) (rxn08231_c)
   2 Phosphatidylglycerol dioctadecanoyl <=> Glycerol + cardiolipin tetraoctadecanoyl  (cytosol)

70. Lipid composition (lipid_rxn)
   0.005 Diglucosyl-1,2 dimyristoylglycerol + 0.005 Monoglucosyl-1,2 dimyristoylglycerol + 0.005 Phosphatidylglycerophosphate ditetradecanoyl + 0.005 Phosphatidylglycerophosphate dihexadecanoyl + 0.005 Phosphatidylglycerol dioctadecanoyl + 0.005 Diglucosyl-1,2 dipalmitoylglycerol + 0.005 Monoglucosyl-1,2 dipalmitoylglycerol => Lipid  (cytosol)

71. diacylglycerol kinase (n-C16:0) (rxn34879_c), EC 2.7.1.107
   1,2-Diacyl-sn-glycerol dihexadecanoyl + ATP <=> 1,2-dihexadecanoyl-sn-glycerol 3-phosphate + ADP  (cytosol)

72. Phospholipase A1 (phosphatidate, n-C16:0) (periplasm) (rxn09126_c), EC 3.1.1.32
   H2O + 1,2-dihexadecanoyl-sn-glycerol 3-phosphate <=> 2-hexadecanoyl-sn-glycerol 3-phosphate + H+ + Palmitate  (cytosol)

73. Lysophospholipase L2 (2-acylglycerophosphotidate, n-C16:0) (rxn08820_c), EC 3.1.1.5
   H2O + 2-hexadecanoyl-sn-glycerol 3-phosphate <=> 2 H+ + Glycerol-3-phosphate + Palmitate  (cytosol)

74. Phosphatidylglycerol synthase (n-C14:0) (rxn09109_c), EC 2.7.8.5
   CDP-1,2-ditetradecanoylglycerol + Glycerol-3-phosphate <=> Phosphatidylglycerophosphate ditetradecanoyl + CMP  (cytosol)

75. Phosphatidylglycerol synthase (n-C16:0) (rxn09111_c), EC 2.7.8.5
   CDP-1,2-dihexadecanoylglycerol + Glycerol-3-phosphate <=> Phosphatidylglycerophosphate dihexadecanoyl + CMP  (cytosol)

76. CDP-diacylglycerol synthetase (n-C16:0) (rxn08309_c), EC 2.7.7.41
   CTP + 1,2-dihexadecanoyl-sn-glycerol 3-phosphate <=> PPi + H+ + CDP-1,2-dihexadecanoylglycerol  (cytosol)

77. Teichoic acid biosynthesis (teichoicacid_rxn)
   N-Acetyl-beta-D-mannosaminyl-1,4-N-acetyl-D- glucosaminyldiphosphoundecaprenol + CDPglycerol => Teichoic acid + CMP  (cytosol)

78. Gram positive cell wall biosynthesis (GmPos_cellwall)
   1.5 generic peptidoglycan (mass) + 0.05 Teichoic acid => Cell Wall polymer  (cytosol)

79. palmitoyl-UDP-glucosyltransferase (monoglucosyl) (rxn10280_c)
   UDP-glucose + 1,2-Diacyl-sn-glycerol dihexadecanoyl <=> UDP + Monoglucosyl-1,2 dipalmitoylglycerol  (cytosol)

80. palmitoyl-UDP-glucosyltransferase (diglucosyl) (rxn10271_c)
   Monoglucosyl-1,2 dipalmitoylglycerol + UDP-glucose <=> Diglucosyl-1,2 dipalmitoylglycerol + UDP  (cytosol)

81. Sodium Pump (rxn18910_c), EC 3.6.3.9, 7.2.2.l
   2 K+ [extracellular] + 3 Na+ [extracellular] + H2O [extracellular] + ATP [cytosol] <=> 2 K+ [cytosol] + 3 Na+ [cytosol] + ADP [cytosol] + Phosphate [cytosol] + H+ [cytosol]

82. alcohol dehydrogenase [NAD(P)+] (rxn35958_c), EC 1.1.1.71
   NAD + H+ + Fenchyl alcohol <=> NADH + (R)-(+)-Citronellal  (cytosol)

83. Aldehyde Dehydrogenase [Nad(P)+] (rxn36480_c), EC 1.2.1.5
   (R)-(+)-Citronellal + H2O + NAD <=> NADH + Decanoate  (cytosol)

84. myristoyl-UDP-glucosyltransferase (monoglucosyl) (rxn10281_c)
   1,2-Diacyl-sn-glycerol ditetradecanoyl + UDP-glucose <=> UDP + Monoglucosyl-1,2 dimyristoylglycerol  (cytosol)

85. myristoyl-UDP-glucosyltransferase (diglucosyl) (rxn10272_c)
   UDP-glucose + Monoglucosyl-1,2 dimyristoylglycerol <=> UDP + Diglucosyl-1,2 dimyristoylglycerol  (cytosol)

86. Cofactor Pool (cofactor_rxn)
   0.005 Mn2+ + 0.005 BIOT + 0.005 PAN + 0.005 Pyridoxol + 0.005 Folate + 0.005 Nicotinamide + 0.005 ABEE + 0.005 Riboflavin + 0.005 Thiamin + 0.005 Co2+ + 0.005 Mg + 0.005 Na+ + 0.005 Ca2+ + 0.005 Fe2+ + 0.005 K+ + 0.005 Cl- + 0.005 Acetyl-CoA + 0.0005 CoA + 0.0005 FAD + 0.005 NAD + 0.005 NADH + 0.005 NADP + 0.005 NADPH + 0.005 ATP + 0.005 ADP + 0.5 Phosphate + 0.005 PPi + 0.005 GTP + 0.005 GDP => Cofactor Pool  (cytosol)

87. Peptidoglycan synthesis (peptidoglycan_rxn)
   Undecaprenyl-diphospho-N-acetylmuramoyl-(N-acetylglucosamine)-L-alanyl-gamma-D-glutamyl-L-lysyl-D-alanyl-D-alanine + Undecaprenyl-diphospho-N-acetylmuramoyl--N-acetylglucosamine-L-ala-D-glu-meso-2-6-diaminopimeloyl-D-ala-D-ala + 4 ATP + H2O => generic peptidoglycan (mass) + Bactoprenyl diphosphate + 0.5 D-Alanine + 4 ADP + 4 Phosphate  (cytosol)

88. RNA transcription (rna_rxn)
   0.5 CTP + 0.5 UTP + 2 ATP + 0.5 GTP + H2O => RNA transcription + 2 ADP + 2 Phosphate + PPi  (cytosol)

89. Cytochrome C Oxidase (rxn33884_c), EC 1.7.2.1, 1.9.3.1
   4 Cytochrome c2+ + O2 + 4 H+ <=> 4 Cytochrome c3+ + 2 H2O  (cytosol)
   Genes: cqf:GBG65_17490 or cei:CEPID_08500 or cei:CEPID_10155 or cei:CEPID_08510

90. Nitrite:(acceptor) oxidoreductase (rxn14173_c), EC 1.7.99.4
   H2O + Nitrite + 2 Cytochrome c3+ <=> Nitrate + 3 H+ + 2 Cytochrome c2+  (cytosol)
   Genes: csz:CSSP291_07365

91. biotin carboxylase (rxn34708_c), EC 6.3.4.14
   ATP + H2CO3 + Holo-[carboxylase] <=> Carboxybiotin-carboxyl-carrier protein + ADP + Phosphate + H+  (cytosol)
   Genes: cvt:B843_04470 or cei:CEPID_02900

92. Acetyl-Coa Carboxylase (Biotin-Dependent) (rxn34705_c), EC 6.4.1.2
   Acetyl-CoA + Carboxybiotin-carboxyl-carrier protein <=> Malonyl-CoA + Holo-[carboxylase]  (cytosol)
   Genes: lfr:LC40_0226